ATM signaling in development and disease
Equus caballus pathway, WikiPathways WP3878
This pathway was inferred from Homo sapiens pathway WP3878.gpml (WP3878_r140851) with a 90.0% conversion rate.
Classified as: G1 phase pathway; DNA repair pathway

This pathway is modeled after Figure 4 in the article "The ATM signaling network in development and disease" (See Bibliography).  When DNA is damaged, DDR begins to work on recuperating the damage through the appropriate cellular programs such as transcription, translation, etc etc. The ataxia-telangiectasia mutated (ATM) kinase acts as the main core of this pathway acting upon or receiving a lot of the reactions towards other gene products. ATM substrates use several different cell cycle checkpoints to determine the health of the DNA, and determine different types of disease/damage done to the DNA. The p38MAPK which is a reaction by ATM later leads to HSP27 which inhibits oxidative stress within the cell. DDR and ATM both work to help the cell recover from any damage it has received and understanding how ATM works will help increase doctors and scientists understanding of diseases, and their treatment. 

Proteins on this pathway have targeted assays available via the CPTAC Assay Portal.

Interactions (the order is not curated; it follows the arrows of the diagram):
1. DNA damage -> MRE11:ATF2:NBN:RAD50:HMGN1:KAT5 complex
2. MRE11:ATF2:NBN:RAD50:HMGN1:KAT5 complex -> ATM
3. ATM -> (MAPK11, MAPK12, MAPK14, MAPK13)
4. ATM -> STK11
5. ATM -> TRIM28:ATM complex
6. ATM -> CDK5
7. ATM -> HMGN1:MDC1:ATM:MRE11:RAD50:NBN complex
8. (MAPK11, MAPK12, MAPK14, MAPK13) -> HSPB1:G6PD complex
9. HSPB1:G6PD complex -| [Oxidative stress]
10. STK11 -> AMPK (TSC2)
11. AMPK (TSC2) -> (MAPK11, MAPK12, MAPK14, MAPK13)
12. AMPK (TSC2) -| MTOR
13. MTOR -| [Autophagy]
14. TRIM28:ATM complex -> NFKB1:IKBKG complex
15. TRIM28:ATM complex -> uH2A (RNF20:RNF40 complex)
16. CDK5 -> ATM:PPP2CA:HDAC4 complex
17. HMGN1:MDC1:ATM:MRE11:RAD50:NBN complex -> Checkpoint activation; G1/S; Intra-S; G2/M; SAC (CDC25A, CHEK1, ATR, CDK2, CEP63, MRE11, CHEK2, RBBP8, SMC1A, TP53, BUB1, [Cell cycle], AURKB, ATM, NBN, RAD50)
18. HMGN1:MDC1:ATM:MRE11:RAD50:NBN complex -> uH2B (RNF168:RNF8 complex)
19. Reactive oxygen species -> [Oxidative stress]
20. Reactive oxygen species -> (MAPK11, MAPK12, MAPK14, MAPK13) (stimulated by LMNB2)
21. Reactive oxygen species -> ATM
22. Hypotonic stress -> ATMIN
23. ATMIN -> ATM
24. PPM1D -| ATM
25. CHEK1 -| CDK2
26. PP5C:PPP2CA complex -> ATM
27. AURKB -> ATM
28. DCLRE1C -> V(D)J
29. V(D)J -> NFKB1:IKBKG complex
30. V(D)J -> uH2A (RNF20:RNF40 complex) (with CSR)
31. TP53BP1 -> CSR

Genes and proteins (47): CDC25A, HSPB1, HMGN1, RNF20, RNF168, CHEK1, ATR, STK11, ATM, CDK2, MRE11, CEP63, TRIM28, G6PD, PPP2CA, PPM1D, ATF2, H2AX, MTOR, ATMIN, RNF8, CHEK2, NFKB1, DCLRE1C, IKBKG, MAPK11, RIF1, HDAC4, MDC1, NBN, CDK5, TP53BP1, NHEJ1, RAD50, LMNB2, RBBP8, SMC1A, PRKDC, TP53, KAT5, BUB1, RNF40, AURKB, TSC2, MAPK12, MAPK14, MAPK13

Metabolites: Reactive oxygen species

Linked pathways: PPP activation; Autophagy; Oxidative stress; Cell cycle; DNA repair
Diagram labels: Chromatin relaxation; Chromatin retention; Neuronal survival; Legend; ATM substrate; Cellular process or ATM function; Transcriptional silencing; Immunity
References:
- Stracker TH et al. (2013) The ATM signaling network in development and disease. Front Genet. PMID 23532176